# O-Antigen nucleotide sugar biosynthesis - Vibrio neocaledonicus
KEGG pathway vnl00541
Organism: Vibrio neocaledonicus (Prokaryotes > Bacteria > other Gammaproteobacteria > Vibrio)
Genes are placed on KEGG's reference pathway by orthology. The organism may not use every step.
Only part of this genome's gene assignments is listed here.
Class: Metabolism > Glycan biosynthesis and metabolism

## ADP-LDmanHep biosynthesis, sedoheptulose-7P => ADP-LDmanHep (module M00064, complete in this genome)
Step 1: Sedoheptulose 7-phosphate <=> D-glycero-beta-D-manno-Heptose 7-phosphate (R05645, EC 5.3.1.28). Catalysed by D-sedoheptulose 7-phosphate isomerase: D3H41_12425.
Step 2: D-glycero-beta-D-manno-Heptose 7-phosphate => D-glycero-beta-D-manno-Heptose 1,7-bisphosphate. ATP + D-glycero-beta-D-manno-Heptose 7-phosphate <=> ADP + D-glycero-beta-D-manno-Heptose 1,7-bisphosphate (R05646, EC 2.7.1.167). Catalysed by D-beta-D-heptose 7-phosphate kinase / D-beta-D-heptose 1-phosphate adenosyltransferase: hldE (D3H41_01965).
Step 3: D-glycero-beta-D-manno-Heptose 1,7-bisphosphate => D-glycero-beta-D-manno-Heptose 1-phosphate. D-glycero-beta-D-manno-Heptose 1,7-bisphosphate + H2O <=> D-glycero-beta-D-manno-Heptose 1-phosphate + Orthophosphate (R05647, EC 3.1.3.82). Catalysed by D-glycero-D-manno-heptose 1,7-bisphosphate phosphatase: D3H41_03545.
Step 4: D-glycero-beta-D-manno-Heptose 1-phosphate => ADP-D-glycero-beta-D-manno-heptose. ATP + D-glycero-beta-D-manno-Heptose 1-phosphate <=> Diphosphate + ADP-D-glycero-beta-D-manno-heptose (R05644, EC 2.7.7.70). Catalysed by D-beta-D-heptose 7-phosphate kinase / D-beta-D-heptose 1-phosphate adenosyltransferase: hldE.
Step 5: ADP-D-glycero-beta-D-manno-heptose <=> ADP-L-glycero-beta-D-manno-heptose (R05176, EC 5.1.3.20). Catalysed by ADP-L-glycero-D-manno-heptose 6-epimerase: D3H41_01080.

## CMP-KDO biosynthesis, ribulose-5P => CMP-KDO (module M00063, partly present)
Step 1: D-Ribulose 5-phosphate <=> D-Arabinose 5-phosphate. D-Arabinose 5-phosphate <=> D-Ribulose 5-phosphate (R01530, EC 5.3.1.13). Catalysed by arabinose-5-phosphate isomerase: kdsD (D3H41_14505).
Step 2: D-Arabinose 5-phosphate => 3-Deoxy-D-manno-octulosonate 8-phosphate. 3-Deoxy-D-manno-octulosonate 8-phosphate + Orthophosphate <=> Phosphoenolpyruvate + D-Arabinose 5-phosphate + H2O (R03254, EC 2.5.1.55). Catalysed by 2-dehydro-3-deoxyphosphooctonate aldolase (KDO 8-P synthase): D3H41_03840.
Step 3: 3-Deoxy-D-manno-octulosonate 8-phosphate => 3-Deoxy-D-manno-octulosonate. Reaction R03350.
Step 4: 3-Deoxy-D-manno-octulosonate => CMP-3-deoxy-D-manno-octulosonate. CTP + 3-Deoxy-D-manno-octulosonate <=> Diphosphate + CMP-3-deoxy-D-manno-octulosonate (R03351, EC 2.7.7.38). Catalysed by 3-deoxy-manno-octulosonate cytidylyltransferase (CMP-KDO synthetase): D3H41_05015.

## dTDP-L-Rha biosynthesis, Glc-1P => dTDP-L-Rha (module M00793, partly present)
Step 1: D-Glucose 1-phosphate => dTDP-glucose. dTTP + D-Glucose 1-phosphate <=> Diphosphate + dTDP-glucose (R02328, EC 2.7.7.24). Catalysed by glucose-1-phosphate thymidylyltransferase: rfbA (D3H41_01010).
Step 2: dTDP-glucose => dTDP-4-oxo-6-deoxy-D-glucose. dTDP-glucose <=> dTDP-4-oxo-6-deoxy-D-glucose + H2O (R06513, EC 4.2.1.46). Catalysed by dTDP-glucose 4,6-dehydratase: rfbB (D3H41_01005).
Step 3: dTDP-4-oxo-6-deoxy-D-glucose => dTDP-4-dehydro-beta-L-rhamnose. Reaction R06514.
Step 4: dTDP-4-dehydro-beta-L-rhamnose => dTDP-L-rhamnose. Reaction R02777.

## CMP-Neu5Ac biosynthesis, bacteria, UDP-GlcNAc => CMP-Neu5Ac (module M00922, partly present)
Step 1: UDP-N-acetyl-alpha-D-glucosamine => N-Acetyl-D-mannosamine. UDP-N-acetyl-alpha-D-glucosamine + H2O <=> N-Acetyl-D-mannosamine + UDP (R00414, EC 3.2.1.183). Catalysed by UDP-N-acetylglucosamine 2-epimerase (hydrolysing): neuC (D3H41_01130).
Step 2: N-Acetyl-D-mannosamine => N-Acetylneuraminate. N-Acetylneuraminate + Orthophosphate <=> N-Acetyl-D-mannosamine + Phosphoenolpyruvate + H2O (R01804, EC 2.5.1.56). Catalysed by N-acetylneuraminate synthase: D3H41_01125.
Step 3: N-Acetylneuraminate <=> CMP-N-acetylneuraminate. Reaction R01117.

## GDP-DDmanHep biosynthesis, sedoheptulose-7P => GDP-DDmanHep (module M01028, partly present)
Step 1: Sedoheptulose 7-phosphate <=> D-glycero-alpha-D-manno-Heptose 7-phosphate (R09769, EC 5.3.1.28). Catalysed by D-sedoheptulose 7-phosphate isomerase: D3H41_12425.
Step 2: D-glycero-alpha-D-manno-Heptose 7-phosphate => D-glycero-alpha-D-manno-Heptose 1,7-bisphosphate. Reaction R09770.
Step 3: D-glycero-alpha-D-manno-Heptose 1,7-bisphosphate => D-glycero-alpha-D-manno-Heptose 1-phosphate. D-glycero-alpha-D-manno-Heptose 1,7-bisphosphate + H2O <=> D-glycero-alpha-D-manno-Heptose 1-phosphate + Orthophosphate (R09771, EC 3.1.3.83). Catalysed by D-glycero-D-manno-heptose 1,7-bisphosphate phosphatase: D3H41_03545.
Step 4: D-glycero-alpha-D-manno-Heptose 1-phosphate => GDP-D-glycero-alpha-D-manno-heptose. Reaction R09772.

## Further reactions
- UDP-N-acetyl-alpha-D-glucosamine => UDP-2-acetamido-4-dehydro-2,6-dideoxyglucose. UDP-N-acetyl-alpha-D-glucosamine <=> UDP-2-acetamido-4-dehydro-2,6-dideoxyglucose + H2O (R10266, EC 4.2.1.135). Catalysed by UDP-N-acetylglucosamine 4,6-dehydratase: D3H41_01170.
- UDP-glucose => UDP-glucuronate. UDP-glucose + H2O + 2 NAD+ <=> UDP-glucuronate + 2 NADH + 2 H+ (R00286, EC 1.1.1.22). Catalysed by UDPglucose 6-dehydrogenase: D3H41_01175.
- N-Acetyl-D-mannosamine 6-phosphate <=> N-Acetylneuraminate 9-phosphate. N-Acetylneuraminate 9-phosphate + Orthophosphate <=> N-Acetyl-D-mannosamine 6-phosphate + Phosphoenolpyruvate + H2O (R04435, EC 2.5.1.56). Catalysed by N-acetylneuraminate synthase: D3H41_01125.
- N,N'-Diacetyllegionaminate => CMP-N,N'-diacetyllegionaminate. CTP + N,N'-Diacetyllegionaminate <=> CMP-N,N'-diacetyllegionaminate + Diphosphate (R10182, EC 2.7.7.82). Catalysed by CMP-N,N'-diacetyllegionaminic acid synthase: D3H41_01120.
- D-Glucose 1-phosphate <=> UDP-glucose. UTP + D-Glucose 1-phosphate <=> Diphosphate + UDP-glucose (R00289, EC 2.7.7.9). Catalysed by UTP--glucose-1-phosphate uridylyltransferase: galU (D3H41_01180), galU (D3H41_14725).
- N-Acetyl-alpha-D-glucosamine 1-phosphate => UDP-N-acetyl-alpha-D-glucosamine. UTP + N-Acetyl-alpha-D-glucosamine 1-phosphate <=> Diphosphate + UDP-N-acetyl-alpha-D-glucosamine (R00416, EC 2.7.7.23). Catalysed by bifunctional UDP-N-acetylglucosamine pyrophosphorylase / glucosamine-1-phosphate N-acetyltransferase: glmU (D3H41_16660).

## Modules complete in this genome
- ADP-LDmanHep biosynthesis, sedoheptulose-7P => ADP-LDmanHep (M00064)
